Arsenic uptake and detoxification

Organism: Quercus suber
Source: Plant Reactome R-QSU-9618218; GO: arsenate ion transmembrane transport (GO:1901684)

Inferred computationally, by protein orthology, from the curated rice pathway; names of forms and residue numbers follow that pathway's proteins.

Parent pathway: Response to heavy metals

Steps (the source gives no order):

Reaction 1: Arsenite import by aquaporins
Reaction: arsenite(3-) [extracellular region] -> arsenite(3-) [cytosol]
Catalyst: Aquaporins [plasma membrane], arsenite transmembrane transporter activity
Where:
  Aquaporins = any of Homologues of NIP1;1, gene-CFP56_15696, gene-CFP56_27997, Homologues of PIP2;4, gene-CFP56_28330, gene-CFP56_58660
  Homologues of NIP1;1 = any of gene-CFP56_29354, gene-CFP56_29353
  Homologues of PIP2;4 = any of gene-CFP56_42998, gene-CFP56_13763, gene-CFP56_42999

Reaction 2: Arsenite import by NRAMP1
Reaction: arsenite(3-) [extracellular region] -> arsenite(3-) [cytosol]
Catalyst: Homologues of NRAMP1 [plasma membrane], arsenite transmembrane transporter activity
Where:
  Homologues of NRAMP1 = any of gene-CFP56_51975, gene-CFP56_38605, gene-CFP56_38603, gene-CFP56_42981, gene-CFP56_42982, gene-CFP56_38601

Reaction 3: Conversion of As(V) to As(III)
Reaction: arsenate + GSH -> GSSG + arsenite(3-)
Location: cytosol
Catalyst: Homologues of HAC1;1, arsenate reductase (glutaredoxin) activity (EC 1.20.4.1)
Where:
  arsenate = arsenic acid
  GSH = glutathionate(1-)
  GSSG = glutathione disulfide(2-)
  Homologues of HAC1;1 = any of gene-CFP56_16054, gene-CFP56_62602

Reaction 4: DMAA import
Reaction: DMAA [extracellular region] -> DMAA [cytosol]
Catalyst: gene-CFP56_15696 [plasma membrane], obsolete inorganic molecular entity transmembrane transporter activity
Where:
  DMAA = dimethylarsinic acid

Reaction 5: MMAA import
Reaction: MMAA [extracellular region] -> MMAA [cytosol]
Where:
  MMAA = methylarsonic acid

Reaction 6: Sequesteration of As(III)
Reaction: As(III)-PC [cytosol] -> As(III)-PC [plant-type vacuole]
Catalyst: gene-CFP56_25041 [plant-type vacuole membrane], ATPase-coupled arsenite transmembrane transporter activity (EC 7.3.2.7)
Where:
  As(III)-PC = complex of GSH, arsenite(3-)

Members (18): gene-CFP56_13763, gene-CFP56_15696, gene-CFP56_16054, gene-CFP56_25041, gene-CFP56_27997, gene-CFP56_28330, gene-CFP56_29353, gene-CFP56_29354, gene-CFP56_38601, gene-CFP56_38603, gene-CFP56_38605, gene-CFP56_42981, gene-CFP56_42982, gene-CFP56_42998, gene-CFP56_42999, gene-CFP56_51975, gene-CFP56_58660, gene-CFP56_62602